Starch degradation in Populus trichocarpa

Organism: Populus trichocarpa. PlantSEED functional roles with their genes and reactions; genes were assigned by protein similarity to curated Arabidopsis enzymes.

Hexokinase (EC 2.7.1.1)
  genes: Potri.001G254800, Potri.009G050000, Potri.018G088300
  ATP + beta-D-Glucose <=> ADP + H+ + beta-D-Glucose 6-phosphate
  ATP + MANNOSE <=> ADP + H+ + D-mannose-6-phosphate
  ATP + alpha-D-Galactose <=> ADP + H+ + D-Galactose 1-phosphate
  ATP + alpha-D-Glucose <=> ADP + H+ + alpha-D-Glucose 6-phosphate
  ATP + beta-D-Fructose <=> ADP + H+ + beta-D-Fructose 6-phosphate
1,4-alpha-glucan phosphorylase (EC 2.4.1.1)
  genes: Potri.004G123600, Potri.009G041800
  Phosphate => Glucose-1-phosphate
Phosphoglucomutase (EC 5.4.2.2)
  genes: Potri.008G132500, Potri.010G109500, Potri.012G132500, Potri.015G134700
  Glucose-1-phosphate <=> alpha-D-Glucose 6-phosphate
Beta-amylase (EC 3.2.1.2)
  genes: Potri.001G148900, Potri.002G159300, Potri.003G085500, Potri.003G106500, Potri.008G174100, Potri.008G204200, Potri.010G062900, Potri.014G083700, Potri.014G083800, Potri.017G040800
  H2O + CPD-13198 <=> Maltose + Amylopectin
  H2O => Maltose
  H2O => alpha-Maltose
  H2O + CPD-13198 <=> Maltose + Branched-Unphos-Amylopectin-Tails
Starch, water dikinase (EC 2.7.9.4)
  genes: Potri.008G188150, Potri.010G044100
  H2O + ATP + Starch <=> Phosphate + AMP + 6-Phosphogluco-Amylopectins
Phosphoglucan, water dikinase (EC 2.7.9.5)
  genes: Potri.002G234500, Potri.014G147900
  H2O + ATP + 6-Phosphogluco-Amylopectins <=> Phosphate + AMP + 6-Phosphoglc-3-Phosphoglc-Amylopectins
4-alpha-glucanotransferase (amylomaltase) (EC 2.4.1.25)
  genes: Potri.006G031700, Potri.007G081400, Potri.016G028900
  alpha-D-Glucose + Long-linear-glucans <=> 2 Short-glucans
  D-Glucose => Amylotriose
Alpha-amylase (EC 3.2.1.1)
  genes: Potri.002G126300, Potri.010G092900, Potri.014G029400
  H2O + Long-linear-glucans <=> Short-glucans
  H2O + Starch <=> Large-branched-glucans
Starch debranching enzyme, pullulanase (EC 3.2.1.142)
  genes: Potri.010G229300
  H2O + Large-branched-glucans <=> Long-linear-glucans
Alpha-glucosidase (EC 3.2.1.20)
  genes: Potri.001G129600
  H2O + alpha-Maltose <=> 2 alpha-D-Glucose
Phosphoglucan phosphatase DSP4/SEX4 (EC 3.1.3.-)
  genes: Potri.008G029300, Potri.010G232200
  H2O + 6-Phosphogluco-Amylopectins <=> Phosphate + CPD-13198
Starch debranching enzyme, isoamylase (EC 3.2.1.68)
  genes: Potri.002G100900, Potri.006G070800, Potri.018G132500
  H2O + Branched-Unphos-Amylopectin-Tails <=> Amylopectin + Linear-Malto-Oligosaccharides

Class: Carbohydrates

MetaCyc pathways covered: starch degradation II